Glycolysis in Anaplasma platys

Class: Carbohydrate degradation. Proteins placed by automatic annotation (unreviewed entries).

Sub-pathway: D-glyceraldehyde 3-phosphate from glycerone phosphate
Step 1 of 1: triose-phosphate isomerase (EC 5.3.1.1). Genes: tpiA (ANPL_02265, A0A858PY84)
  D-glyceraldehyde 3-phosphate = dihydroxyacetone phosphate [RHEA:18585]

Sub-pathway: pyruvate from D-glyceraldehyde 3-phosphate
Step 2 of 5: phosphoglycerate kinase (EC 2.7.2.3). Genes: pgk/tpi (ANPL_00240, A0A858PX59)
  (2R)-3-phosphoglycerate + ATP = (2R)-3-phospho-glyceroyl phosphate + ADP [RHEA:14801]
Step 3 of 5: phosphoglycerate mutase (2,3-diphosphoglycerate-dependent) (EC 5.4.2.11); phosphoglycerate mutase (2,3-diphosphoglycerate-independent) (EC 5.4.2.12). Genes: gpmI (ANPL_01640, A0A858PXU8)
  (2R)-2-phosphoglycerate = (2R)-3-phosphoglycerate [RHEA:15901]
Step 4 of 5: phosphopyruvate hydratase (EC 4.2.1.11). Genes: eno (ANPL_02645, A0A858PYD5)
  (2R)-2-phosphoglycerate = phosphoenolpyruvate + H2O [RHEA:10164]
